# Bacterial chemotaxis - Luteibacter aegosomaticola
KEGG pathway laes02030
Organism: Luteibacter aegosomaticola (Prokaryotes > Bacteria > other Gammaproteobacteria > Luteibacter)
Derived from the reference map by orthology, which does not show that the pathway is active here.
Class: Cellular Processes > Cell motility

Chemotaxis is the process by which cells sense chemical gradients in their environment and then move towards more favorable conditions. In chemotaxis, events at the receptors control autophosphorylation of the CheA histidine kinase, and the phosphohistidine is the substrate for the response regulator CheY, which catalyzes the transfer of the phosphoryl group to a conserved aspartate. The resulting CheY-P can interact with the switch mechanism in the motor. This interaction causes a change in behavior, such as in direction or speed of rotation of flagella.

Interactions and regulation (reference wiring, genes placed by orthology):
Key: -> activation, -| inhibition, => induced expression, =| repressed expression, --- binding, -+- dissociation, ..> indirect effect, -/- lost interaction, ... state change.
L2Y96_16545 [cheA]/L2Y96_07185 [cheA] -> cheY/L2Y96_17445 [cheY]/L2Y96_07180 [cheY]; L2Y96_11375 [cheB]/L2Y96_17230 [cheB]/L2Y96_07210 [cheB]; L2Y96_16740 [cheV] (phosphorylation)
L2Y96_11375 [cheB]/L2Y96_17230 [cheB]/L2Y96_07210 [cheB] -> L2Y96_09605 [mcp] group (L2Y96_09605 [mcp], L2Y96_10465 [mcp], L2Y96_20995 [mcp], L2Y96_22090 [mcp], L2Y96_00790 [mcp], L2Y96_03765 [mcp], L2Y96_07195 [mcp], L2Y96_07215 [mcp]) (demethylation, inhibition)
L2Y96_09605 [mcp] group -> the complex of L2Y96_16520 [cheW]/L2Y96_07190 [cheW] + L2Y96_16545 [cheA]/L2Y96_07185 [cheA]
cheY/L2Y96_17445 [cheY]/L2Y96_07180 [cheY] ..> the complex of fliN + fliM + fliG
the complex of fliN + fliM + fliG ..> the complex of motA/L2Y96_16540 [motA] + motD
cheD -> L2Y96_09605 [mcp] group
L2Y96_11380 [cheR]/L2Y96_17225 [cheR]/L2Y96_07200 [cheR] -> L2Y96_09605 [mcp] group (methylation, inhibition)
L2Y96_16550 [cheZ] -| cheY/L2Y96_17445 [cheY]/L2Y96_07180 [cheY] (dephosphorylation)
fliN -| cheY/L2Y96_17445 [cheY]/L2Y96_07180 [cheY] (dephosphorylation)
D-Ribose -> rbsB

Genes:
L2Y96_09605: methyl-accepting chemotaxis protein [K03406]
L2Y96_10465: methyl-accepting chemotaxis protein [K03406]
L2Y96_20995: methyl-accepting chemotaxis protein [K03406]
L2Y96_22090: methyl-accepting chemotaxis protein [K03406]
L2Y96_00790: methyl-accepting chemotaxis protein [K03406]
L2Y96_03765: Cache 3/Cache 2 fusion domain-containing protein [K03406]
L2Y96_07195: methyl-accepting chemotaxis protein [K03406]
L2Y96_07215: methyl-accepting chemotaxis protein [K03406]
rbsB (L2Y96_22785): ribose ABC transporter substrate-binding protein RbsB [K10439]
L2Y96_16545: chemotaxis protein CheA [K03407; EC 2.7.13.3]
L2Y96_07185: chemotaxis protein CheA [K03407; EC 2.7.13.3]
L2Y96_16520: chemotaxis protein CheW [K03408]
L2Y96_07190: chemotaxis protein CheW [K03408]
cheY (L2Y96_16555): chemotaxis response regulator CheY [K03413]
L2Y96_17445: response regulator [K03413]
L2Y96_07180: response regulator [K03413]
L2Y96_16550: protein phosphatase CheZ [K03414]
L2Y96_11375: chemotaxis protein CheB [K03412; EC 3.1.1.61, 3.5.1.44]
L2Y96_17230: chemotaxis protein CheB [K03412; EC 3.1.1.61, 3.5.1.44]
L2Y96_07210: chemotaxis response regulator protein-glutamate methylesterase [K03412; EC 3.1.1.61, 3.5.1.44]
L2Y96_16740: chemotaxis protein [K03415]
cheD (L2Y96_07205): chemoreceptor glutamine deamidase CheD [K03411; EC 3.5.1.44]
L2Y96_11380: protein-glutamate O-methyltransferase CheR [K00575; EC 2.1.1.80]
L2Y96_17225: protein-glutamate O-methyltransferase CheR [K00575; EC 2.1.1.80]
L2Y96_07200: protein-glutamate O-methyltransferase CheR [K00575; EC 2.1.1.80]
fliG (L2Y96_16640): flagellar motor switch protein FliG [K02410]
fliM (L2Y96_16610): flagellar motor switch protein FliM [K02416]
fliN (L2Y96_16605): flagellar motor switch protein FliN [K02417]
L2Y96_16540: flagellar motor protein [K02556]
motA (L2Y96_17435): flagellar motor stator protein MotA [K02556]
motD (L2Y96_16535): flagellar motor protein MotD [K02557]
